# Protein export - Candidatus Accumulibacter phosphatis
KEGG pathway app03060
Organism: Candidatus Accumulibacter phosphatis (Prokaryotes > Bacteria > Betaproteobacteria > Accumulibacter)
Genes are placed on KEGG's reference pathway by orthology. The organism may not use every step.
Class: Genetic Information Processing > Folding, sorting and degradation

The protein export is the active transport of proteins from the cytoplasm to the exterior of the cell, or to the periplasmic compartment in Gram-negative bacteria. The sec dependent pathway is the general protein export system that transports newly synthesized proteins into or across the cell membrane. The translocation channel is formed from a conserved trimeric membrane protein complex, called the Sec61/SecY complex. The twin-arginine translocation (Tat) pathway is another protein transport system that transports folded proteins in bacteria, archaea, and chloroplasts. Many Tat systems comprise three functionally different membrane proteins, TatA, TatB, and TatC, but TatA and TatE seem to have overlapping functions, with TatA having by far the more important role.

## Genes
- CAP2UW1_3473: preprotein translocase, SecY subunit [K03076]
- CAP2UW1_3506: preprotein translocase, SecE subunit [K03073]
- CAP2UW1_3782: preprotein translocase, SecG subunit [K03075]
- CAP2UW1_2517: protein-export membrane protein SecD [K03072]
- CAP2UW1_2518: protein-export membrane protein SecF [K03074]
- CAP2UW1_2516: preprotein translocase, YajC subunit [K03210]
- CAP2UW1_4472: 60 kDa inner membrane insertion protein [K03217]
- CAP2UW1_1177: preprotein translocase, SecA subunit [K03070; EC 7.4.2.8]
- CAP2UW1_1508: protein-export protein SecB [K03071]
- CAP2UW1_3008: signal recognition particle protein [K03106; EC 3.6.5.4]
- ffs (CAP2UW1_R0006): SRP RNA; RNA component of signal recognition particle [K01983]
- CAP2UW1_4013: signal recognition particle-docking protein FtsY [K03110]
- CAP2UW1_4042: twin-arginine translocation protein, TatA/E family subunit [K03116]
- CAP2UW1_4043: twin-arginine translocation protein, TatB subunit [K03117]
- CAP2UW1_4044: Sec-independent protein translocase, TatC subunit [K03118]
- CAP2UW1_1548: signal peptidase I [K03100; EC 3.4.21.89]
- CAP2UW1_4506: lipoprotein signal peptidase [K03101; EC 3.4.23.36]
- CAP2UW1_4687: hypothetical protein [K03101; EC 3.4.23.36]
- CAP2UW1_2541: lipoprotein signal peptidase [K03101; EC 3.4.23.36]
- CAP2UW1_4717: hypothetical protein [K03101; EC 3.4.23.36]
- CAP2UW1_4567: lipoprotein signal peptidase [K03101; EC 3.4.23.36]
